Pyrimidine degradation in Geosporobacter ferrireducens IRF9

Genome GCF_001750685.1 (Clostridia); 5 of 7 orthologous groups present.

- PncA, Ureidoacrylate amidohydrolase (COG1335; EC 3.5.1.110): Gferi_RS04845 (WP_069974505.1, 160 aa), Gferi_RS15760 (WP_083273597.1, 188 aa), Gferi_RS21225 (WP_069980066.1, 183 aa), Gferi_RS26165 (WP_069981041.1, 224 aa)
- RidA, Enamine deaminase RidA (COG0251; EC 3.5.99.10): Gferi_RS03425 (WP_069974285.1, 129 aa), Gferi_RS17000 (WP_069978568.1, 112 aa), Gferi_RS26420 (WP_069981088.1, 127 aa)
- NfnB, Malonic semialdehyde reductase (COG0778; EC 1.1.1.298): Gferi_RS02625 (WP_069974161.1, 212 aa), Gferi_RS04805 (WP_069974498.1, 179 aa), Gferi_RS11830 (WP_069976733.1, 272 aa), Gferi_RS14340 (WP_069977626.1, 190 aa), Gferi_RS14480 (WP_069977688.1, 172 aa), Gferi_RS17580 (WP_069978783.1, 204 aa), Gferi_RS20605 (WP_069979858.1, 190 aa), Gferi_RS23105 (WP_069980488.1, 245 aa), Gferi_RS24085 (WP_069980663.1, 283 aa), Gferi_RS24640 (WP_069980764.1, 253 aa)
- RutF, NADH-flavin reductase (COG1853; EC 1.5.1.42): Gferi_RS04365 (WP_069974420.1, 162 aa), Gferi_RS07910 (WP_069975249.1, 185 aa), Gferi_RS17865 (WP_083273625.1, 176 aa), Gferi_RS21230 (WP_069980068.1, 164 aa), Gferi_RS23245 (WP_207645775.1, 193 aa), Gferi_RS24725 (WP_069980778.1, 190 aa)
- UraA, Xanthine/uracil permease (COG2233): Gferi_RS01755 (WP_069981258.1, 404 aa), Gferi_RS25055 (WP_069980841.1, 456 aa)
Not found in this genome: SsuD (COG2141), YdfG (COG4221)
